Organism: Nonomuraea pusilla. Proteins placed by automatic annotation (unreviewed entries).

Member: phosphoenolpyruvate guanylyltransferase (EC 2.7.7.105). Genes: fbiD (SAMN05660976_05899, A0A1H8APS4)
  phosphoenolpyruvate + GTP + H(+) = enolpyruvoyl-2-diphospho-5'-guanosine + diphosphate [RHEA:30519]

Pathway: coenzyme F420 biosynthesis (cofactor biosynthesis) in Nonomuraea pusilla.
